AGORA2 Acaricomes phytoseiuli DSM 14247: Nucleotide interconversion
Organism: Acaricomes phytoseiuli DSM 14247
46 reactions and 23 genes.

1. Adenylate Kinase (ADK1), EC 2.7.4.3
   AMP + ATP ⇌ 2 ADP  (cytosol)
   Genes: C501_RS0101940
   Rhea 12976; KEGG R00127; MetaNetX MNXR95450

2. Adenylate Cyclase (ADNCYC), EC 4.6.1.1
   ATP → 3,5-cyclic AMP(1-) + Diphosphate  (cytosol)
   Genes: (C501_RS0100690 or C501_RS0107170) or (C501_RS0107170 or C501_RS0100690)
   Rhea 15392; KEGG R00089; MetaNetX MNXR95444

3. ADPribose Diphosphatase (ADPRDP), EC 3.6.1.13
   ADPribose + H2O → AMP + 2 H+ + alpha-D-Ribose 5-phosphate  (cytosol)
   Genes: C501_RS0102940 or C501_RS0102740
   MetaNetX MNXR95480

4. Adenylosuccinate Synthase (ADSS), EC 6.3.4.4
   L-aspartate + GTP + IMP → N6-(1,2-Dicarboxyethyl)-AMP + GDP + 2 H+ + phosphate  (cytosol)
   Genes: C501_RS0109455
   Rhea 15756; KEGG R01135; MetaNetX MNXR95495

5. 3, 5-Bisphosphate Nucleotidase (BPNT), EC 3.1.3.7, 3.1.3.97
   H2O + adenosine 3,5-bismonophosphate(4-) → AMP + phosphate  (cytosol)
   Rhea 10043; KEGG R00188; MetaNetX MNXR96321

6. Cytidylate Kinase (CMP) (CYTK1), EC 2.7.4.14, 2.7.4.25
   ATP + CMP ⇌ ADP + CDP  (cytosol)
   Genes: C501_RS0102850
   Rhea 11603; KEGG R00512; MetaNetX MNXR97047

7. Nucleoside-Diphosphate Kinase (ATP:CDP) (NDPK3), EC 2.7.4.6
   ATP + CDP ⇌ ADP + CTP  (cytosol)
   Genes: C501_RS0111655
   Rhea 25240; KEGG R00570; MetaNetX MNXR101936

8. Ribonucleoside-Diphosphate Reductase (CDP) (RNDR3), EC 1.17.4.1
   CDP + Reduced thioredoxin → dCDP + H2O + Oxidized thioredoxin  (cytosol)
   Genes: C501_RS0103535 and C501_RS0103525 and C501_RS0103530
   KEGG R02024; MetaNetX MNXR104064

9. Cytidylate Kinase (dCMP) (CYTK2), EC 2.7.4.13, 2.7.4.14, 2.7.4.25
   ATP + dCMP ⇌ ADP + dCDP  (cytosol)
   Genes: C501_RS0102850
   Rhea 25097; KEGG R01665; MetaNetX MNXR97053

10. Nucleoside-Diphosphate Kinase (ATP:dCDP) (NDPK7), EC 2.7.4.6
   ATP + dCDP ⇌ ADP + dCTP  (cytosol)
   Genes: C501_RS0111655
   Rhea 27681; KEGG R02326; MetaNetX MNXR101939

11. Deoxyguanylate Kinase (dGMP:ATP) (DGK1), EC 2.7.4.12, 2.7.4.13, 2.7.4.8
   ATP + dGMP ⇌ ADP + dGDP  (cytosol)
   Genes: C501_RS0110930
   Rhea 12700; KEGG R02090; MetaNetX MNXR97320

12. Nucleoside-Diphosphate Kinase (ATP:dGDP) (NDPK5), EC 2.7.4.6
   ATP + dGDP ⇌ ADP + dGTP  (cytosol)
   Genes: C501_RS0111655
   Rhea 27693; KEGG R01857; MetaNetX MNXR96118

13. Nucleoside triphosphate tripolyhydrolase (NTPTP1), EC 3.1.5.1
   dGTP + H2O → Deoxyguanosine + triphosphate(5-)  (cytosol)
   Genes: C501_RS0101580
   MetaNetX MNXR69563

14. adenylate kinase (Inorganic triphosphate) (ADK2), EC 2.7.4.3
   AMP + triphosphate(5-) ⇌ ADP + Diphosphate  (cytosol)
   Genes: C501_RS0101940
   MetaNetX MNXR480

15. Deoxyuridine Kinase (ATP:Deoxyuridine) (DURIK1), EC 2.7.1.145, 2.7.1.21
   ATP + Deoxyuridine → ADP + dUMP + H+  (cytosol)
   Genes: C501_RS0104295
   Rhea 28209; KEGG R02099; MetaNetX MNXR97817

16. Thymidylate Synthase (TMDS), EC 2.1.1.45
   dUMP + 5,10-Methylenetetrahydrofolate → 7,8-Dihydrofolate + dTMP  (cytosol)
   Genes: C501_RS0105290
   KEGG R02101; MetaNetX MNXR104889

17. DTMP Kinase (DTMPK), EC 2.7.4.12, 2.7.4.13, 2.7.4.9
   ATP + dTMP → ADP + dTDP  (cytosol)
   Genes: C501_RS0101725
   Rhea 13520; KEGG R02094; MetaNetX MNXR97804

18. Nucleoside-Diphosphate Kinase (ATP:dTDP) (NDPK4), EC 2.7.4.6
   ATP + dTDP ⇌ ADP + dTTP  (cytosol)
   Genes: C501_RS0111655
   Rhea 27685; KEGG R02093; MetaNetX MNXR101937

19. Deoxyuridine Phosphorylase (DURIPP), EC 2.4.2.1, 2.4.2.2, 2.4.2.3, 2.4.2.4
   Deoxyuridine + phosphate ⇌ 2-Deoxy-D-ribose 1-phosphate + uracil  (cytosol)
   Genes: C501_RS0106745
   Rhea 22827; KEGG R02484; MetaNetX MNXR97818

20. Guanylate Kinase (GMP:ATP) (GK1), EC 2.7.4.8
   ATP + GMP ⇌ ADP + GDP  (cytosol)
   Genes: C501_RS0110930
   Rhea 20783; KEGG R00332; MetaNetX MNXR100144

21. IMP Dehydrogenase (IMPD), EC 1.1.1.205
   H2O + IMP + NAD+ → H+ + NADH + Xanthosine 5-phosphate  (cytosol)
   Genes: C501_RS0106155 or C501_RS0103075
   Rhea 11711; KEGG R01130; MetaNetX MNXR100830

22. 5-Nucleotidase (XMP) (NTD10), EC 3.1.3.5
   H2O + Xanthosine 5-phosphate → phosphate + xanthosine  (cytosol)
   Genes: C501_RS0109945
   Rhea 28533; KEGG R02719; MetaNetX MNXR102029

23. Purine-Nucleoside Phosphorylase (Xanthosine) (PUNP7), EC 2.4.2.-, 2.4.2.1
   phosphate + xanthosine ⇌ alpha-D-Ribose 1-phosphate + Xanthine  (cytosol)
   Genes: C501_RS0106745
   Rhea 27641; KEGG R02297; MetaNetX MNXR103349

24. Purine-Nucleoside Phosphorylase (Adenosine) (PUNP1), EC 2.4.2.1
   Adenosine + phosphate ⇌ Adenine + alpha-D-Ribose 1-phosphate  (cytosol)
   Genes: C501_RS0106745
   Rhea 27645; KEGG R01561; MetaNetX MNXR103343

25. Xanthosine hydrolase (XTSNH), EC 3.2.2.8
   H2O + xanthosine → D-ribose + Xanthine  (cytosol)
   Genes: C501_RS0105380
   MetaNetX MNXR70077

26. Inosine hydrolase (INSH), EC 3.2.2.8
   H2O + Inosine → Hypoxanthine + D-ribose  (cytosol)
   Genes: C501_RS0105380
   MetaNetX MNXR69281

27. Nucleoside-Diphosphate Kinase (ATP:GDP) (NDPK1), EC 2.7.4.6
   ATP + GDP ⇌ ADP + GTP  (cytosol)
   Genes: C501_RS0111655
   Rhea 27689; KEGG R00330; MetaNetX MNXR96119

28. Nucleoside-Diphosphate Kinase (ATP:UDP) (NDPK2), EC 2.7.4.6
   ATP + UDP ⇌ ADP + UTP  (cytosol)
   Genes: C501_RS0111655
   Rhea 25101; KEGG R00156; MetaNetX MNXR101935

29. CTP Synthase (NH3) (CTPS1), EC 6.3.4.2
   ATP + Ammonium + UTP → ADP + CTP + 2 H+ + phosphate  (cytosol)
   Genes: C501_RS0102945
   Rhea 16600; KEGG R00571; MetaNetX MNXR96944

30. 5-Nucleotidase (dAMP) (NTD6), EC 3.1.3.5, 3.1.3.89
   dAMP(2-) + H2O → 2-deoxyadenosine + phosphate  (cytosol)
   Genes: C501_RS0109945
   Rhea 29374; KEGG R02088; MetaNetX MNXR102036

31. Deoxyadenosine Deaminase (DADA), EC 3.5.4.4
   2-deoxyadenosine + H2O + H+ → Deoxyinosine + Ammonium  (cytosol)
   Genes: C501_RS0106335
   Rhea 28193; KEGG R02556; MetaNetX MNXR97076

32. 5-Nucleotidase (AMP) (NTD7), EC 3.1.3.5
   AMP + H2O → Adenosine + phosphate  (cytosol)
   Genes: C501_RS0109945
   Rhea 29378; KEGG R00183; MetaNetX MNXR102037

33. 5-Nucleotidase (dGMP) (NTD8), EC 3.1.3.5, 3.1.3.89
   dGMP + H2O → Deoxyguanosine + phosphate  (cytosol)
   Genes: C501_RS0109945
   Rhea 29382; KEGG R01968; MetaNetX MNXR102038

34. 5-Nucleotidase (GMP) (NTD9), EC 3.1.3.5
   GMP + H2O → Guanosine + phosphate  (cytosol)
   Genes: C501_RS0109945
   Rhea 27717; KEGG R01227; MetaNetX MNXR100381

35. Guanosine ribohydrolase (GNNUC), EC 3.2.2.1
   Guanosine + H2O → Guanine + D-ribose  (cytosol)
   Genes: C501_RS0105380
   MetaNetX MNXR69180

36. Ribonucleoside-Diphosphate Reductase (ADP) (RNDR1), EC 1.17.4.1
   ADP + Reduced thioredoxin → dADP + H2O + Oxidized thioredoxin  (cytosol)
   Genes: C501_RS0103535 and C501_RS0103530 and C501_RS0103525
   KEGG R02017; MetaNetX MNXR104060

37. guanylate kinase (GMPdATP) (GK2), EC 2.7.4.8
   dATP + GMP ⇌ dADP + GDP  (cytosol)
   Genes: C501_RS0110930
   MetaNetX MNXR69139

38. Nucleoside-Diphosphate Kinase (ATP:dADP) (NDPK8), EC 2.7.4.6
   ATP + dADP ⇌ ADP + dATP  (cytosol)
   Genes: C501_RS0111655
   Rhea 27677; KEGG R01137; MetaNetX MNXR101940

39. ATP:AMP Phosphotransferase Ec:2.7.4.11 (r0345)
   ATP + dAMP(2-) ⇌ ADP + dADP  (cytosol)
   Genes: C501_RS0101940
   MetaNetX MNXR68634

40. Ribonucleoside-Diphosphate Reductase (GDP) (RNDR2), EC 1.17.4.1
   GDP + Reduced thioredoxin → dGDP + H2O + Oxidized thioredoxin  (cytosol)
   Genes: C501_RS0103535 and C501_RS0103525 and C501_RS0103530
   KEGG R02019; MetaNetX MNXR104062

41. Ribonucleoside-Diphosphate Reductase (UDP) (RNDR4), EC 1.17.4.1
   Reduced thioredoxin + UDP → dUDP + H2O + Oxidized thioredoxin  (cytosol)
   Genes: C501_RS0103535 and C501_RS0103525 and C501_RS0103530
   KEGG R02018; MetaNetX MNXR104066

42. Nucleoside-Diphosphate Kinase (ATP:dUDP) (NDPK6), EC 2.7.4.6
   ATP + dUDP ⇌ ADP + dUTP  (cytosol)
   Genes: C501_RS0111655
   Rhea 28585; KEGG R02331; MetaNetX MNXR101938

43. Thymidine Kinase (ATP:Thymidine) (TMDK1), EC 2.7.1.145, 2.7.1.21
   ATP + Thymidine → ADP + dTMP + H+  (cytosol)
   Genes: C501_RS0104295
   KEGG R01567; MetaNetX MNXR104885

44. UMP Kinase (UMPK), EC 2.7.4.14, 2.7.4.22, 2.7.4.4
   ATP + UMP ⇌ ADP + UDP  (cytosol)
   KEGG R00158; MetaNetX MNXR105118

45. ITPcytidine 5-phosphotransferase (CYTDK3), EC 2.7.4.14
   Cytidine + ITP(3-) → CMP + H+ + IDP(3-)  (cytosol)
   Genes: C501_RS0102850
   MetaNetX MNXR73711

46. Nucleoside-Diphosphate Kinase (ATP:IDP) (NDPK9), EC 2.7.4.6
   ATP + IDP(3-) ⇌ ADP + ITP(3-)  (cytosol)
   Genes: C501_RS0111655
   Rhea 30350; KEGG R00722; MetaNetX MNXR101941